A KEGG organism pathway
Organism: Aquisphaera giovannonii (Prokaryotes > Bacteria > Planctomycetota > Aquisphaera)
Genes are placed on KEGG's reference pathway by orthology. The organism may not use every step.

Reaction sequence 1:
1. alpha-D-Glucose => alpha-D-Glucose 6-phosphate. ATP + alpha-D-Glucose <=> ADP + alpha-D-Glucose 6-phosphate (R01786, EC 2.7.1.2). Catalysed by glucokinase: glcK_1 (OJF2_15400), nagK (OJF2_25050), nagC (OJF2_29400), glcK_2 (OJF2_57360), glcK_3 (OJF2_63440), gmuE (OJF2_64800).
2. alpha-D-Glucose 6-phosphate <=> D-Fructose 6-phosphate (R13199, EC 5.3.1.9). Catalysed by glucose-6-phosphate isomerase: pgi (OJF2_23640).
3. D-Fructose 6-phosphate => D-Fructose 1,6-bisphosphate. ATP + D-Fructose 6-phosphate <=> ADP + D-Fructose 1,6-bisphosphate (R00756, EC 2.7.1.11). Catalysed by 6-phosphofructokinase 1: pfp_2 (OJF2_21370); ATP-dependent phosphofructokinase / diphosphate-dependent phosphofructokinase: pfp_1 (OJF2_14770), pfkA1 (OJF2_67160), pfp_3 (OJF2_69040).
4. D-Fructose 1,6-bisphosphate <=> Glycerone phosphate + D-Glyceraldehyde 3-phosphate (R01068, EC 4.1.2.13). Catalysed by fructose-bisphosphate aldolase, class II: fba (OJF2_19420); fructose-bisphosphate aldolase, class I: fbaB (OJF2_04880).
5. Glycerone phosphate <=> D-Glyceraldehyde 3-phosphate. D-Glyceraldehyde 3-phosphate <=> Glycerone phosphate (R01015, EC 5.3.1.1). Catalysed by triosephosphate isomerase (TIM): OJF2_69670.
6. D-Glyceraldehyde 3-phosphate <=> 3-Phospho-D-glyceroyl phosphate. D-Glyceraldehyde 3-phosphate + Orthophosphate + NAD+ <=> 3-Phospho-D-glyceroyl phosphate + NADH + H+ (R01061, EC 1.2.1.12). Catalysed by glyceraldehyde 3-phosphate dehydrogenase (phosphorylating): gapA (OJF2_24670).
7. 3-Phospho-D-glyceroyl phosphate <=> 3-Phospho-D-glycerate. ATP + 3-Phospho-D-glycerate <=> ADP + 3-Phospho-D-glyceroyl phosphate (R01512, EC 2.7.2.3). Catalysed by phosphoglycerate kinase: pgk_tpi (OJF2_24680).
8. 3-Phospho-D-glycerate <=> 2-Phospho-D-glycerate. 2-Phospho-D-glycerate <=> 3-Phospho-D-glycerate (R01518, EC 5.4.2.11, 5.4.2.12). Catalysed by 2,3-bisphosphoglycerate-dependent phosphoglycerate mutase: gpmA (OJF2_78520); 2,3-bisphosphoglycerate-dependent phosphoglycerate mutase: pspA_2 (OJF2_69610); 2,3-bisphosphoglycerate-independent phosphoglycerate mutase: OJF2_17950.
9. 2-Phospho-D-glycerate <=> Phosphoenolpyruvate. 2-Phospho-D-glycerate <=> Phosphoenolpyruvate + H2O (R00658, EC 4.2.1.11). Catalysed by enolase 1/2/3: eno_1 (OJF2_38930), eno_2 (OJF2_44600).
10. Phosphoenolpyruvate => Pyruvate. ATP + Pyruvate <=> ADP + Phosphoenolpyruvate (R00200, EC 2.7.1.40). Catalysed by pyruvate kinase: pyk (OJF2_46930).

Reaction sequence 2:
1. Oxaloacetate => Phosphoenolpyruvate. GTP + Oxaloacetate <=> GDP + Phosphoenolpyruvate + CO2 (R00431, EC 4.1.1.32). Catalysed by phosphoenolpyruvate carboxykinase (GTP): pckG (OJF2_26430). Alternatively: ITP + Oxaloacetate <=> IDP + Phosphoenolpyruvate + CO2 (R00726, EC 4.1.1.32). Catalysed by phosphoenolpyruvate carboxykinase (GTP): pckG.
2. Phosphoenolpyruvate <=> 2-Phospho-D-glycerate. Reaction R00658 (eno_1, eno_2), as in step 9 of reaction sequence 1.
3. 2-Phospho-D-glycerate <=> 3-Phospho-D-glycerate. Reaction R01518 (gpmA, pspA_2, OJF2_17950), as in step 8 of reaction sequence 1.
4. 3-Phospho-D-glycerate <=> 3-Phospho-D-glyceroyl phosphate. Reaction R01512 (pgk_tpi), as in step 7 of reaction sequence 1.
5. 3-Phospho-D-glyceroyl phosphate <=> D-Glyceraldehyde 3-phosphate. Reaction R01061 (gapA), as in step 6 of reaction sequence 1.
6. D-Glyceraldehyde 3-phosphate <=> Glycerone phosphate. Reaction R01015 (OJF2_69670), as in step 5 of reaction sequence 1.
7. Glycerone phosphate + D-Glyceraldehyde 3-phosphate <=> D-Fructose 1,6-bisphosphate. Reaction R01068 (fba, fbaB), as in step 4 of reaction sequence 1.
8. D-Fructose 1,6-bisphosphate => D-Fructose 6-phosphate. D-Fructose 1,6-bisphosphate + H2O <=> D-Fructose 6-phosphate + Orthophosphate (R00762, EC 3.1.3.11). Catalysed by fructose-1,6-bisphosphatase II: glpX (OJF2_03050).

Reaction sequence 3:
1. Pyruvate + Thiamin diphosphate => 2-(alpha-Hydroxyethyl)thiamine diphosphate. Pyruvate + Thiamin diphosphate <=> 2-(alpha-Hydroxyethyl)thiamine diphosphate + CO2 (R00014, EC 1.2.4.1). Catalysed by pyruvate dehydrogenase E1 component subunit alpha: acoA_2 (OJF2_52300); pyruvate dehydrogenase E1 component subunit beta: bfmBAB_2 (OJF2_52310); pyruvate dehydrogenase E1 component: aceE (OJF2_03000).
2. 2-(alpha-Hydroxyethyl)thiamine diphosphate + Enzyme N6-(lipoyl)lysine <=> [Dihydrolipoyllysine-residue acetyltransferase] S-acetyldihydrolipoyllysine + Thiamin diphosphate (R03270, EC 1.2.4.1). Catalysed by pyruvate dehydrogenase E1 component subunit alpha: acoA_2; pyruvate dehydrogenase E1 component subunit beta: bfmBAB_2; pyruvate dehydrogenase E1 component: aceE.
3. [Dihydrolipoyllysine-residue acetyltransferase] S-acetyldihydrolipoyllysine <=> Acetyl-CoA + Enzyme N6-(dihydrolipoyl)lysine. Acetyl-CoA + Enzyme N6-(dihydrolipoyl)lysine <=> CoA + [Dihydrolipoyllysine-residue acetyltransferase] S-acetyldihydrolipoyllysine (R02569, EC 2.3.1.12). Catalysed by pyruvate dehydrogenase E2 component (dihydrolipoyllysine-residue acetyltransferase): pdhC_1 (OJF2_02990), pdhC_2 (OJF2_19410), pdhC_3 (OJF2_52320).
  Alternative to steps 1-3: Pyruvate => Acetyl-CoA. Pyruvate + CoA + NAD+ <=> Acetyl-CoA + CO2 + NADH + H+ (R00209, EC 1.2.1.104). Catalysed by pyruvate dehydrogenase E1 component subunit alpha: acoA_2; pyruvate dehydrogenase E1 component subunit beta: bfmBAB_2; pyruvate dehydrogenase E1 component: aceE; dihydrolipoyl dehydrogenase: lpd3_1 (OJF2_48510), lpd3_2 (OJF2_52330); pyruvate dehydrogenase E2 component (dihydrolipoyllysine-residue acetyltransferase): pdhC_1, pdhC_2, pdhC_3. Alternatively: 2 Reduced ferredoxin + Acetyl-CoA + CO2 + 2 H+ <=> 2 Oxidized ferredoxin + Pyruvate + CoA (R01196, EC 1.2.7.1, 1.2.7.11). Catalysed by 2-oxoglutarate/2-oxoacid ferredoxin oxidoreductase subunit alpha: korA (OJF2_43780); 2-oxoglutarate/2-oxoacid ferredoxin oxidoreductase subunit beta: korB (OJF2_43770); pyruvate-ferredoxin/flavodoxin oxidoreductase: nifJ (OJF2_24270). Alternatively: Pyruvate + CoA + Oxidized flavodoxin <=> Acetyl-CoA + CO2 + Reduced flavodoxin (R10866, EC 1.2.8.1). Catalysed by pyruvate-ferredoxin/flavodoxin oxidoreductase: nifJ.
4. Enzyme N6-(dihydrolipoyl)lysine <=> Enzyme N6-(lipoyl)lysine. Enzyme N6-(dihydrolipoyl)lysine + NAD+ <=> Enzyme N6-(lipoyl)lysine + NADH + H+ (R07618, EC 1.8.1.4). Catalysed by dihydrolipoyl dehydrogenase: lpd3_1, lpd3_2.

Further reactions:
  alpha-D-Glucose <=> beta-D-Glucose (R01602, EC 5.1.3.3). Catalysed by aldose 1-epimerase: mro (OJF2_48610).
  beta-D-Glucose => beta-D-Glucose 6-phosphate. ATP + beta-D-Glucose <=> ADP + beta-D-Glucose 6-phosphate (R01600, EC 2.7.1.2). Catalysed by glucokinase: glcK_1, nagK, nagC, glcK_2, glcK_3, gmuE.
  alpha-D-Glucose 6-phosphate <=> beta-D-Glucose 6-phosphate (R02739, EC 5.3.1.9). Catalysed by glucose-6-phosphate isomerase: pgi.
  alpha-D-Glucose 6-phosphate <=> beta-D-Fructose 6-phosphate (R02740, EC 5.3.1.9). Catalysed by glucose-6-phosphate isomerase: pgi.
  D-Fructose 6-phosphate <=> D-Fructose 1,6-bisphosphate. Diphosphate + D-Fructose 6-phosphate <=> Orthophosphate + D-Fructose 1,6-bisphosphate (R00764, EC 2.7.1.90). Catalysed by ATP-dependent phosphofructokinase / diphosphate-dependent phosphofructokinase: pfp_1, pfkA1, pfp_3.
  Pyruvate <=> Phosphoenolpyruvate. ATP + Pyruvate + Orthophosphate <=> AMP + Phosphoenolpyruvate + Diphosphate (R00206, EC 2.7.9.1). Catalysed by pyruvate, orthophosphate dikinase: ppdK (OJF2_16040).
  Acetate => Acetyl-CoA. ATP + Acetate + CoA <=> AMP + Diphosphate + Acetyl-CoA (R00235, EC 6.2.1.1). Catalysed by acetyl-CoA synthetase: acsA_2 (OJF2_59010).
  Acetaldehyde <=> Acetate. Acetaldehyde + NAD+ + H2O <=> Acetate + NADH + H+ (R00710, EC 1.2.1.3). Catalysed by aldehyde dehydrogenase (NAD+): betB (OJF2_56630).
  (S)-Lactate <=> Pyruvate. (S)-Lactate + NAD+ <=> Pyruvate + NADH + H+ (R00703, EC 1.1.1.27). Catalysed by L-lactate dehydrogenase: ldh_1 (OJF2_51980), ldh_2 (OJF2_57580).
  Ethanol <=> Acetaldehyde. Ethanol + NADP+ <=> Acetaldehyde + NADPH + H+ (R00746, EC 1.1.1.2). Catalysed by alcohol dehydrogenase (NADP+): OJF2_26880; alcohol/geraniol dehydrogenase (NADP+): ahr (OJF2_07190); alcohol dehydrogenase (NADP+): yahK (OJF2_41050).
  Ethanol <=> Acetaldehyde. Ethanol + NAD+ <=> Acetaldehyde + NADH + H+ (R00754, EC 1.1.1.1). Catalysed by alcohol dehydrogenase, propanol-preferring: OJF2_07470.
  D-Glucose 1-phosphate => alpha-D-Glucose. D-Glucose 1-phosphate + H2O <=> alpha-D-Glucose + Orthophosphate (R00947, EC 3.1.3.10). Catalysed by glucose-1-phosphatase: yihX (OJF2_17560).
  D-Glucose 1-phosphate <=> alpha-D-Glucose 6-phosphate (R00959, EC 5.4.2.2). Catalysed by phosphoglucomutase: pgcA (OJF2_54110).

Name of this pathway: Glycolysis / Gluconeogenesis - Aquisphaera giovannonii
KEGG pathway agv00010
Class: Metabolism > Carbohydrate metabolism

Modules complete in this genome:
  Glycolysis, core module involving three-carbon compounds (M00002)
  Gluconeogenesis, oxaloacetate => fructose-6P (M00003)
  Glycolysis (Embden-Meyerhof pathway), glucose => pyruvate (M00001)
  Pyruvate oxidation, pyruvate => acetyl-CoA (M00307)
